Inorganic Ion Transport and Metabolism in Microbacterium hydrocarbonoxydans SA35
Subsystem of EMBL GEMs Microbacterium hydrocarbonoxydans SA35, a genome-scale metabolic model of Microbacterium hydrocarbonoxydans SA35. It holds 19 reactions and 14 genes.
The model file names no subsystems; reactions are grouped by the subsystem or pathway that their identifiers have in BiGG, VMH, KEGG or MetaCyc, so a group may be only a fragment of its pathway.

1. Cobalt (Co+2) transport out via proton antiport (periplasm) (COBALT2t3pp)
   Co2+ [cytosol] + H+ [periplasm] -> H+ [cytosol] + Co2+ [periplasm]
   Genes: WP_045256063.1 or WP_045257838.1

2. FMNH2-dependent monooxygenase (methanesulfonate) (FDMO2), EC 1.14.14.5
   Reduced FMN + Methanesulfonate + O2 -> Formaldehyde + FMN + H+ + H2O + Sulfite  (cytosol)
   Genes: WP_045256253.1 or WP_045256260.1

3. Enterochelin transport (secretion periplasm) (FEENTERtex)
   Enterochelin [periplasm] + H+ [periplasm] -> H+ [cytosol] + Enterochelin [extracellular space]

4. Potassium transport out via proton antiport (periplasm) (Kt3pp)
   Potassium [cytosol] + H+ [periplasm] -> H+ [cytosol] + Potassium [periplasm]
   Genes: WP_045255919.1 or WP_045256941.1 or WP_045259061.1

5. Magnesium (Mg+2) ABC transporter (ubtake, periplasm) (MG2uabcpp), EC 3.6.3.2
   ATP [cytosol] + H2O [cytosol] + Magnesium [periplasm] -> ADP [cytosol] + H+ [cytosol] + Magnesium [cytosol] + Phosphate [cytosol]
   Genes: WP_045256543.1 or WP_045259015.1

6. Manganese (Mn+2) transport out via proton antiport (periplasm) (MN2t3pp)
   Mn2+ [cytosol] + H+ [periplasm] -> H+ [cytosol] + Mn2+ [periplasm]
   Genes: WP_045256063.1 or WP_045257838.1

7. Sodium proton antiporter (H:NA is 2) (periplasm) (NAt3_2pp)
   Sodium [cytosol] + 2 H+ [periplasm] -> 2 H+ [cytosol] + Sodium [periplasm]
   Genes: WP_045259333.1

8. Sodium transport out via proton antiport (cytoplasm to periplasm) (NAt3pp)
   Sodium [cytosol] + H+ [periplasm] -> H+ [cytosol] + Sodium [periplasm]
   Genes: WP_045255919.1 or WP_045256941.1

9. Ammonia reversible transport (periplasm) (NH4tpp)
   Ammonium [periplasm] <-> Ammonium [cytosol]
   Genes: none (spontaneous)

10. O2 transport via diffusion (periplasm) (O2tpp)
   O2 [periplasm] <-> O2 [cytosol]
   Genes: none (spontaneous)

11. Phosphate reversible transport via symport (periplasm) (PIt2rpp)
   H+ [periplasm] + Phosphate [periplasm] <-> H+ [cytosol] + Phosphate [cytosol]

12. Iron (II) transport via ABC system (periplasm) (FE2abcpp)
   ATP [cytosol] + H2O [cytosol] + Fe2+ [periplasm] -> ADP [cytosol] + Fe2+ [cytosol] + H+ [cytosol] + Phosphate [cytosol]
   Genes: WP_045258322.1 or WP_082062179.1

13. Iron (Fe+2) transport out via proton antiport (periplasm) (FE2t3pp)
   Fe2+ [cytosol] + H+ [periplasm] -> H+ [cytosol] + Fe2+ [periplasm]
   Genes: WP_045257838.1

14. Iron (II) transport in via proton symport (periplasm) (FE2t2pp)
   Fe2+ [periplasm] + H+ [periplasm] -> Fe2+ [cytosol] + H+ [cytosol]
   Genes: WP_045257071.1

15. Ferroxidase (FEROpp), EC 1.16.3.1
   4 Fe2+ + 4 H+ + O2 -> 4 Fe3+ + 2 H2O  (periplasm)
   Genes: WP_045256779.1

16. Nickle (Ni+2) transport out via proton antiport (periplasm) (NI2t3pp)
   Nickel [cytosol] + H+ [periplasm] -> H+ [cytosol] + Nickel [periplasm]
   Genes: WP_045256063.1 or WP_045257838.1

17. Nickel (+2) transport in via permease (no H+) (NI2tpp)
   Nickel [periplasm] -> Nickel [cytosol]

18. Zinc (Zn+2) transport out via proton antiport (periplasm) (ZN2t3pp)
   Zinc [cytosol] + H+ [periplasm] -> H+ [cytosol] + Zinc [periplasm]
   Genes: WP_045256063.1 or WP_045257838.1

19. Zinc transport in via permease (no H+) (ZN2tpp)
   Zinc [periplasm] -> Zinc [cytosol]

Genes: WP_045256063.1, WP_045257838.1, WP_045256253.1, WP_045256260.1, WP_045258322.1, WP_082062179.1, WP_045257071.1, WP_045256779.1, WP_045255919.1, WP_045256941.1, WP_045259061.1, WP_045256543.1, WP_045259015.1, WP_045259333.1